L-aspartate degradation II

Organism: Brassica oleracea var. capitata
Source: Boleracea_capitataCyc enzyme list, placed on PMN pathways by enzyme name (computationally predicted pathway/genome database)

Identifier: MALATE-ASPARTATE-SHUTTLE-PWY
Pathway class: Generation of Precursor Metabolites and Energy
Evidence in the reference record: computational

Summary (from the reference record of this pathway):
In this eukaryotic route of aspartate degradation, aspartate is converted to malate as part of the reversible malate-aspartate shuttle. This pathway spans the mitochondrial and cytoplasmic spaces, transferring reducing equivalents across the mitochondrial membrane. It is one of several shuttle mechanisms used to transfer electrons from cytosolic NADH produced by glycolysis into the mitochondrion, because NADH itself cannot cross the inner mitochondrial membrane. Inside the mitochondrion, NADH can be oxidized by the electron transport chain to produce ATP.

In the cytosolic reactions of this shuttle shown here, oxaloacetate produced by transamination of aspartate is reduced to malate by electrons from NADH. Malate is transported into the mitochondrial matrix via the malate-α-ketoglutarate carrier. There, malate is oxidized by NAD+ back to oxaloacetate, forming NADH. Mitochondrial oxaloacetate (which also does not readily cross the inner mitochondrial membrane) is transaminated to aspartate, which can be transported back to the cytosol via the glutamate-aspartate carrier. In the cytosol, oxaloacetate is regenerated by transamination of aspartate. Because this shuttle is reversible, electrons from NADH are brought into the mitochondrion when the NADH/NAD+ ratio is higher in the cytosol than in the mitochondrial matrix. The malate-aspartate shuttle yields approximately 3 molecules of ATP per molecule of cytosolic NADH [Voet04].

In mammals, this shuttle is found in liver, heart and kidney. The malate-aspartate shuttle may be present in fungi [PMID 14622413]. In plants, however, a malate/oxaloacetate shuttle has been described [PMID 14671011].

In another route of aspartate degradation in eukaryotes and prokaryotes, aspartate is converted to the corresponding keto acid, oxaloacetate (a TCA cycle I (prokaryotic) intermediate), by the transamination reaction shown here (see pathway L-aspartate degradation I). This reversible reaction also biosynthesizes aspartate (see pathway L-aspartate biosynthesis). In addition, aspartate is a precursor for many other compounds including lysine, threonine, methionine and NAD+ (see aspartate superpathway and pathway L-aspartate biosynthesis). In mammals and most land vertebrates, aspartate can also be degraded by entering the urea cycle at the point of citrulline, and is ultimately converted to fumarate (see pathway urea cycle). In prokaryotes, aspartate can be degraded to fumarate by aspartate ammonia-lyase (see pathway L-glutamate degradation II).

Steps:
1. L-aspartate + 2-oxoglutarate <=> oxaloacetate + L-glutamate (EC 2.6.1.1; ASPAMINOTRANS-RXN)
   enzyme: aspartate transaminase, encoded by Bol045837, Bol008287, Bol033385, Bol035125, Bol035895, Bol007100, Bol024711, Bol033662, Bol033758, Bol017360, Bol017945
2. oxaloacetate + NADH + H+ <=> (S)-malate + NAD+ (EC 1.1.1.37; MALATE-DEH-RXN)
   enzyme: malate dehydrogenase, encoded by Bol011591, Bol010756, Bol025985, Bol024888, Bol035102, Bol015089, Bol043735, Bol019325, Bol016924, Bol011503, Bol040891, Bol038021, Bol015545, Bol020811, Bol024617, Bol024722, Bol022321, Bol039124, Bol026716, Bol039876, Bol026715, Bol034634

Genes (33): Bol045837, Bol008287, Bol033385, Bol035125, Bol035895, Bol007100, Bol024711, Bol033662, Bol033758, Bol017360, Bol017945, Bol011591, Bol010756, Bol025985, Bol024888, Bol035102, Bol015089, Bol043735, Bol019325, Bol016924, Bol011503, Bol040891, Bol038021, Bol015545, Bol020811, Bol024617, Bol024722, Bol022321, Bol039124, Bol026716, Bol039876, Bol026715, Bol034634
